Cd151
Organism: Rattus norvegicus (translated from human by orthology)
Identifier: Q9QZA6
Protein name: CD151 antigen

Regulation collected from pathway and interaction resources:
1. Itga3 acts on Cd151 [Adhesome, BioGRID, Cellinker, HINT, HPRD, IntAct; PMID 10734060, 14676841, 11884516, 26992919, 10811835, 14557253, 33961781]
2. Itga6 acts on Cd151 [Adhesome, CancerCellMap, Cellinker, Cui2007, HINT, HPRD, IntAct, NetPath, SPIKE, Wang; PMID 10811835, 10671376, 11884516, 26992919, 33961781, 35271311]
3. Itgb1 acts on Cd151 [Adhesome, Cellinker, HINT, HPRD; PMID 12175627, 14676841, 11884516, 26992919, 33961781, 35271311]
4. Itgb4 acts on Cd151 [Cellinker, HINT, IntAct; PMID 11884516, 10811835, 33961781]
5. A6KMB1 activates Cd151 [HPMR, Wang; PMID 10842354, 15677332]
6. Dusp18 activates Cd151 [Fantom5, HPMR, Wang, iTALK; PMID 10842354, 15677332]
7. Lamb1 activates Cd151 [HPMR, Wang; PMID 10842354, 15677332]
8. A0A8I6AFJ9 acts on Cd151 [CellTalkDB, Cellinker, Fantom5, HPRD, Ramilowski2015, STRING, connectomeDB2020, iTALK; PMID 16200075]
9. A6JH29 acts on Cd151 [CellTalkDB, EMBRACE, Fantom5, STRING, iTALK; PMID 32196115]
10. Itga7 (Integrin alpha-7) acts on Cd151 [Cellinker; PMID 11884516]
11. Lamc2 acts on Cd151 [CellTalkDB, Fantom5, STRING, iTALK; PMID 32196115]
12. Met acts on Cd151 [Cellinker; PMID 28536399]
13. Signalling regulators without a cited paper, each activates Cd151: A6I359 [Wang]
14. Sp1 (Transcription factor Sp1) induces transcription of Cd151 [DoRothEA-A, ExTRI, GEREDB, HOCOMOCO, HTRI, HTRIdb, SIGNOR, TRRUST, DoRothEA confidence A; PMID 20149781]
15. Binding partners, no direction known: A6HSC2 [Cui2007, Wang]; B7SCI8 [Cui2007, Wang]; Gramd1c [HINT, HuRI, IntAct; PMID 25910212, 25416956, 29892012, 32296183]; Ptgfrn [HINT, HPRD; PMID 11278880, 23091066]